MapMan bin: Photosynthesis > photophosphorylation > cytochrome b6/f complex > apocytochrome f component PetA
Species: Chenopodium quinoa
Database: MapMan bin assignment (MapMan store resource 546)
Identifier: 1.1.2.1
Parent bin: Photosynthesis > photophosphorylation > cytochrome b6/f complex

Genes assigned to this bin (3):
- aur62011157-ra
- yp_009380143.1
- aur62041919-ra
